# Pyruvate metabolism - Helicobacter cholecystus
KEGG pathway hcl00620
Organism: Helicobacter cholecystus (Prokaryotes > Bacteria > Campylobacterota > Helicobacter)
Genes are placed on KEGG's reference pathway by orthology. The organism may not use every step.
Class: Metabolism > Carbohydrate metabolism

Phosphate acetyltransferase-acetate kinase pathway, acetyl-CoA => acetate (module M00579, complete in this genome):
1. Acetyl-CoA <=> Acetyl phosphate. Acetyl-CoA + Orthophosphate <=> CoA + Acetyl phosphate (R00230, EC 2.3.1.8). Catalysed by phosphate acetyltransferase: pta (NCTC13205_00631).
2. Acetyl phosphate <=> Acetate. ATP + Acetate <=> ADP + Acetyl phosphate (R00315, EC 2.7.2.1). Catalysed by acetate kinase: ackA (NCTC13205_00630).

Further reactions:
Pyruvate <=> Acetyl-CoA. 2 Reduced ferredoxin + Acetyl-CoA + CO2 + 2 H+ <=> 2 Oxidized ferredoxin + Pyruvate + CoA (R01196, EC 1.2.7.1, 1.2.7.11). Catalysed by pyruvate ferredoxin oxidoreductase alpha subunit: porA (NCTC13205_00227); pyruvate ferredoxin oxidoreductase beta subunit: porB (NCTC13205_00228); pyruvate ferredoxin oxidoreductase delta subunit: porD (NCTC13205_00226); pyruvate ferredoxin oxidoreductase gamma subunit: porC (NCTC13205_00225); 2-oxoglutarate/2-oxoacid ferredoxin oxidoreductase subunit alpha: oorA (NCTC13205_01158); 2-oxoglutarate/2-oxoacid ferredoxin oxidoreductase subunit beta: oorB (NCTC13205_01159).
Pyruvate <=> Acetyl-CoA. Pyruvate + CoA + Oxidized flavodoxin <=> Acetyl-CoA + CO2 + Reduced flavodoxin (R10866, EC 1.2.8.1). Catalysed by pyruvate synthase (flavodoxin) subunit B: porB; pyruvate synthase (flavodoxin) subunit C: porC; pyruvate synthase (flavodoxin) subunit D: porD.
(S)-Malate <=> Pyruvate + CO2. (S)-Malate + NADP+ <=> Pyruvate + CO2 + NADPH + H+ (R00216, EC 1.1.1.40). Catalysed by malate dehydrogenase (oxaloacetate-decarboxylating)(NADP+): maeB (NCTC13205_00140).
Pyruvate <=> Phosphoenolpyruvate. ATP + Pyruvate + H2O <=> AMP + Phosphoenolpyruvate + Orthophosphate (R00199, EC 2.7.9.2). Catalysed by pyruvate, water dikinase: ppsA_1 (NCTC13205_00072).
Pyruvate => Oxaloacetate. ATP + Pyruvate + HCO3- <=> ADP + Orthophosphate + Oxaloacetate (R00344, EC 6.4.1.1). Catalysed by pyruvate carboxylase subunit A: cfiB (NCTC13205_00774); pyruvate carboxylase subunit B: pycB (NCTC13205_00131).
Acetyl-CoA => Malonyl-CoA. ATP + Acetyl-CoA + HCO3- <=> ADP + Orthophosphate + Malonyl-CoA (R00742, EC 6.4.1.2). Catalysed by acetyl-CoA carboxylase, biotin carboxylase subunit: accC (NCTC13205_01303); acetyl-CoA carboxylase carboxyl transferase subunit alpha: accA (NCTC13205_01294); acetyl-CoA carboxylase carboxyl transferase subunit beta: accD (NCTC13205_00808); acetyl-CoA carboxylase biotin carboxyl carrier protein: accB (NCTC13205_01302).
(R)-Lactate => Pyruvate. (R)-Lactate + Acceptor <=> Pyruvate + Reduced acceptor (R00297, EC 1.1.99.6). Catalysed by D-lactate dehydrogenase: dld (NCTC13205_00973).
(S)-Malate <=> Fumarate. (S)-Malate <=> Fumarate + H2O (R01082, EC 4.2.1.2). Catalysed by fumarate hydratase subunit alpha: fumA (NCTC13205_00704); fumarate hydratase subunit beta: fumB (NCTC13205_00702).
Fumarate => Succinate. Quinone + Succinate <=> Hydroquinone + Fumarate (R02164, EC 1.3.5.1). Catalysed by succinate dehydrogenase flavoprotein subunit: frdA (NCTC13205_00119); succinate dehydrogenase iron-sulfur subunit: frdB (NCTC13205_00120); succinate dehydrogenase subunit C: frdC (NCTC13205_00118).
(R)-S-Lactoylglutathione => (R)-Lactate. (R)-S-Lactoylglutathione + H2O <=> Glutathione + (R)-Lactate (R01736, EC 3.1.2.6). Catalysed by hydroxyacylglutathione hydrolase: ycbL (NCTC13205_01322).

Modules complete in this genome:
Phosphate acetyltransferase-acetate kinase pathway, acetyl-CoA => acetate (M00579)
Pyruvate oxidation, pyruvate => acetyl-CoA (M00307)
